A KEGG organism pathway
Organism: Gloeothece verrucosa (Prokaryotes > Bacteria > Cyanobacteriota > Gloeothece)
Derived from the reference map by orthology, which does not show that the pathway is active here.

## Reaction sequence 1
1) Pyruvate + Thiamin diphosphate => 2-(alpha-Hydroxyethyl)thiamine diphosphate. Pyruvate + Thiamin diphosphate <=> 2-(alpha-Hydroxyethyl)thiamine diphosphate + CO2 (R00014, EC 1.2.4.1). Catalysed by pyruvate dehydrogenase E1 component subunit alpha: Cyan7822_1703; pyruvate dehydrogenase E1 component subunit beta: Cyan7822_2730.
2) 2-(alpha-Hydroxyethyl)thiamine diphosphate + Enzyme N6-(lipoyl)lysine <=> [Dihydrolipoyllysine-residue acetyltransferase] S-acetyldihydrolipoyllysine + Thiamin diphosphate (R03270, EC 1.2.4.1). Catalysed by pyruvate dehydrogenase E1 component subunit alpha: Cyan7822_1703; pyruvate dehydrogenase E1 component subunit beta: Cyan7822_2730.
3) [Dihydrolipoyllysine-residue acetyltransferase] S-acetyldihydrolipoyllysine <=> Acetyl-CoA + Enzyme N6-(dihydrolipoyl)lysine. Acetyl-CoA + Enzyme N6-(dihydrolipoyl)lysine <=> CoA + [Dihydrolipoyllysine-residue acetyltransferase] S-acetyldihydrolipoyllysine (R02569, EC 2.3.1.12). Catalysed by pyruvate dehydrogenase E2 component (dihydrolipoyllysine-residue acetyltransferase): Cyan7822_4864.
Alternative to steps 1-3: Pyruvate => Acetyl-CoA. Pyruvate + CoA + NAD+ <=> Acetyl-CoA + CO2 + NADH + H+ (R00209, EC 1.2.1.104). Catalysed by pyruvate dehydrogenase E1 component subunit alpha: Cyan7822_1703; pyruvate dehydrogenase E1 component subunit beta: Cyan7822_2730; dihydrolipoyl dehydrogenase: Cyan7822_1909; pyruvate dehydrogenase E2 component (dihydrolipoyllysine-residue acetyltransferase): Cyan7822_4864. Alternatively: 2 Reduced ferredoxin + Acetyl-CoA + CO2 + 2 H+ <=> 2 Oxidized ferredoxin + Pyruvate + CoA (R01196, EC 1.2.7.1). Catalysed by pyruvate-ferredoxin/flavodoxin oxidoreductase: Cyan7822_3035. Alternatively: Pyruvate + CoA + Oxidized flavodoxin <=> Acetyl-CoA + CO2 + Reduced flavodoxin (R10866, EC 1.2.8.1). Catalysed by pyruvate-ferredoxin/flavodoxin oxidoreductase: Cyan7822_3035.
4) Enzyme N6-(dihydrolipoyl)lysine <=> Enzyme N6-(lipoyl)lysine. Enzyme N6-(dihydrolipoyl)lysine + NAD+ <=> Enzyme N6-(lipoyl)lysine + NADH + H+ (R07618, EC 1.8.1.4). Catalysed by dihydrolipoyl dehydrogenase: Cyan7822_1909.

## Reaction sequence 2
1) Phosphoenolpyruvate + CO2 => Oxaloacetate. Orthophosphate + Oxaloacetate <=> H2O + Phosphoenolpyruvate + CO2 (R00345, EC 4.1.1.31). Catalysed by phosphoenolpyruvate carboxylase: Cyan7822_2645.
2) Oxaloacetate <=> (S)-Malate. (S)-Malate + NAD+ <=> Oxaloacetate + NADH + H+ (R00342, EC 1.1.1.37). Catalysed by malate dehydrogenase: Cyan7822_3004.

## Further reactions
Acetyl phosphate <=> Acetate. ATP + Acetate <=> ADP + Acetyl phosphate (R00315, EC 2.7.2.1). Catalysed by acetate kinase: Cyan7822_5235.
Pyruvate <=> Phosphoenolpyruvate. ATP + Pyruvate + H2O <=> AMP + Phosphoenolpyruvate + Orthophosphate (R00199, EC 2.7.9.2). Catalysed by pyruvate, water dikinase: Cyan7822_5418, Cyan7822_1627, Cyan7822_2543.
Phosphoenolpyruvate => Pyruvate. ATP + Pyruvate <=> ADP + Phosphoenolpyruvate (R00200, EC 2.7.1.40). Catalysed by pyruvate kinase: Cyan7822_5122, Cyan7822_1523.
Acetyl phosphate => Acetate. Acetyl phosphate + H2O <=> Acetate + Orthophosphate (R00317, EC 3.6.1.7). Catalysed by acylphosphatase: Cyan7822_1071.
Acetyl-CoA + Formate <=> Pyruvate. Acetyl-CoA + Formate <=> CoA + Pyruvate (R00212, EC 2.3.1.54). Catalysed by formate C-acetyltransferase: Cyan7822_2196.
Acetate <=> Acetyl adenylate. ATP + Acetate <=> Diphosphate + Acetyl adenylate (R00316, EC 6.2.1.1). Catalysed by acetyl-CoA synthetase: Cyan7822_0764.
Acetyl adenylate <=> Acetyl-CoA. Acetyl adenylate + CoA <=> AMP + Acetyl-CoA (R00236, EC 6.2.1.1). Catalysed by acetyl-CoA synthetase: Cyan7822_0764.
Acetyl-CoA => Acetoacetyl-CoA. 2 Acetyl-CoA <=> CoA + Acetoacetyl-CoA (R00238, EC 2.3.1.9). Catalysed by acetyl-CoA C-acetyltransferase: Cyan7822_1326.
Acetyl-CoA => (R)-2-Hydroxybutane-1,2,4-tricarboxylate. Acetyl-CoA + H2O + 2-Oxoglutarate <=> (R)-2-Hydroxybutane-1,2,4-tricarboxylate + CoA (R00271, EC 2.3.3.14). Catalysed by homocitrate synthase: Cyan7822_1791; homocitrate synthase NifV: Cyan7822_3668.
Acetyl-CoA => (S)-Malate. (S)-Malate + CoA <=> Acetyl-CoA + H2O + Glyoxylate (R00472, EC 2.3.3.9). Catalysed by malate synthase: Cyan7822_2460.
(S)-Malate <=> Pyruvate. (S)-Malate + NAD+ <=> Pyruvate + CO2 + NADH + H+ (R00214, EC 1.1.1.38). Catalysed by malate dehydrogenase (oxaloacetate-decarboxylating): Cyan7822_4201.
Acetyl-CoA => Malonyl-CoA. ATP + Acetyl-CoA + HCO3- <=> ADP + Orthophosphate + Malonyl-CoA (R00742, EC 6.4.1.2). Catalysed by acetyl-CoA carboxylase, biotin carboxylase subunit: Cyan7822_2635; acetyl-CoA carboxylase carboxyl transferase subunit alpha: Cyan7822_5591; acetyl-CoA carboxylase carboxyl transferase subunit beta: Cyan7822_3259; acetyl-CoA carboxylase biotin carboxyl carrier protein: Cyan7822_4016.
Acetyl-CoA => alpha-Isopropylmalate. alpha-Isopropylmalate + CoA <=> Acetyl-CoA + 3-Methyl-2-oxobutanoic acid + H2O (R01213, EC 2.3.3.13). Catalysed by 2-isopropylmalate synthase: Cyan7822_4356, Cyan7822_4956, Cyan7822_3888.
Oxaloacetate <=> Phosphoenolpyruvate. ATP + Oxaloacetate <=> ADP + Phosphoenolpyruvate + CO2 (R00341, EC 4.1.1.49). Catalysed by phosphoenolpyruvate carboxykinase (ATP): Cyan7822_5417.
Phosphoenolpyruvate => Pyruvate. Nucleoside triphosphate + Pyruvate <=> NDP + Phosphoenolpyruvate (R02320, EC 2.7.1.40). Catalysed by pyruvate kinase: Cyan7822_5122, Cyan7822_1523.
(S)-Malate <=> Fumarate. (S)-Malate <=> Fumarate + H2O (R01082, EC 4.2.1.2). Catalysed by fumarate hydratase, class II: Cyan7822_2824.
(S)-Lactate <=> Pyruvate. (S)-Lactate + NAD+ <=> Pyruvate + NADH + H+ (R00703, EC 1.1.1.27). Catalysed by L-lactate dehydrogenase: Cyan7822_4413.
Ethanol <=> Acetaldehyde. Ethanol + NADP+ <=> Acetaldehyde + NADPH + H+ (R00746, EC 1.1.1.2). Catalysed by alcohol/geraniol dehydrogenase (NADP+): Cyan7822_3475.
Acetaldehyde <=> Acetyl-CoA. Acetaldehyde + CoA + NAD+ <=> Acetyl-CoA + NADH + H+ (R00228, EC 1.2.1.10). Catalysed by acetaldehyde dehydrogenase / alcohol dehydrogenase: Cyan7822_1604.
Acetaldehyde <=> Acetate. Acetaldehyde + NAD+ + H2O <=> Acetate + NADH + H+ (R00710, EC 1.2.1.3). Catalysed by aldehyde dehydrogenase (NAD+): Cyan7822_5005.
Ethanol <=> Acetaldehyde. Ethanol + NAD+ <=> Acetaldehyde + NADH + H+ (R00754, EC 1.1.1.1). Catalysed by S-(hydroxymethyl)glutathione dehydrogenase / alcohol dehydrogenase: Cyan7822_3027; acetaldehyde dehydrogenase / alcohol dehydrogenase: Cyan7822_1604; alcohol dehydrogenase, propanol-preferring: Cyan7822_3470.
(R)-S-Lactoylglutathione => (R)-Lactate. (R)-S-Lactoylglutathione + H2O <=> Glutathione + (R)-Lactate (R01736, EC 3.1.2.6). Catalysed by hydroxyacylglutathione hydrolase: Cyan7822_3732.
(R)-S-Lactoylglutathione <=> Methylglyoxal. (R)-S-Lactoylglutathione <=> Glutathione + Methylglyoxal (R02530, EC 4.4.1.5). Catalysed by lactoylglutathione lyase: Cyan7822_1048.

The pathway described above: Pyruvate metabolism - Gloeothece verrucosa
KEGG pathway cyj00620
Class: Metabolism > Carbohydrate metabolism

## Modules complete in this genome
CAM (Crassulacean acid metabolism), dark (M00168)
Pyruvate oxidation, pyruvate => acetyl-CoA (M00307)
